Carnitine biosynthesis in Circinella minor

Class: Amine and polyamine biosynthesis. Proteins placed by automatic annotation (unreviewed entries).

Member: trimethyllysine dioxygenase (EC 1.14.11.8). Genes: INT45_003304 (A0A8H7SB76)
  N(6),N(6),N(6)-trimethyl-L-lysine + 2-oxoglutarate + O2 = (3S)-3-hydroxy-N(6),N(6),N(6)-trimethyl-L-lysine + succinate + CO2 [RHEA:14181]
